A KEGG organism pathway
Organism: Corticium candelabrum (Eukaryotes > Animals > other Metazoa > Poriferans)
Derived from the reference map by orthology, which does not show that the pathway is active here.
Only part of this genome's gene assignments is listed here.

Reaction sequence 1 (genes listed for only part of it)
Step 1: Betaine => N,N-Dimethylglycine. Reaction R13016.
Step 2: N,N-Dimethylglycine => Sarcosine. N,N-Dimethylglycine + Tetrahydrofolate + Electron-transferring flavoprotein <=> Sarcosine + 5,10-Methylenetetrahydrofolate + Reduced electron-transferring flavoprotein (R01565, EC 1.5.8.4). Catalysed by dimethylglycine dehydrogenase: 134183120.
Step 3: Sarcosine => Glycine. Sarcosine + H2O + Oxygen <=> Glycine + Formaldehyde + Hydrogen peroxide (R00610, EC 1.5.3.1). Catalysed by sarcosine oxidase / L-pipecolate oxidase: 134182827.
Step 4: Glycine <=> L-Serine. 5,10-Methylenetetrahydrofolate + Glycine + H2O <=> Tetrahydrofolate + L-Serine (R00945, EC 2.1.2.1). Catalysed by glycine hydroxymethyltransferase: 134195276.
Step 5: L-Serine => Pyruvate. L-Serine <=> Pyruvate + Ammonia (R00220, EC 4.3.1.17, 4.3.1.19). Catalysed by threonine dehydratase: 134185976; L-serine/L-threonine ammonia-lyase: 134187519.

Reaction sequence 2 (genes listed for only part of it)
Step 1: Glycine + Lipoylprotein => [Protein]-S8-aminomethyldihydrolipoyllysine + CO2. Reaction R03425.
Step 2: [Protein]-S8-aminomethyldihydrolipoyllysine + Tetrahydrofolate <=> Dihydrolipoylprotein + 5,10-Methylenetetrahydrofolate + Ammonia (R04125, EC 2.1.2.10). Catalysed by glycine cleavage system T protein (aminomethyltransferase): 134197735.
Step 3: Dihydrolipoylprotein => Lipoylprotein. Dihydrolipoylprotein + NAD+ <=> Lipoylprotein + NADH + H+ (R03815, EC 1.8.1.4). Catalysed by dihydrolipoyl dehydrogenase: 134195389.
Step 4: From the substrate of step 2: Glycine + Tetrahydrofolate => Ammonia + 5,10-Methylenetetrahydrofolate. Glycine + Tetrahydrofolate + NAD+ <=> 5,10-Methylenetetrahydrofolate + Ammonia + CO2 + NADH + H+ (R01221, EC 1.4.1.27). Catalysed by dihydrolipoyl dehydrogenase: 134195389; glycine cleavage system T protein (aminomethyltransferase): 134197735; glycine cleavage system H protein: 134178295.

Further reactions
  O-Phospho-L-serine => L-Serine. O-Phospho-L-serine + H2O <=> L-Serine + Orthophosphate (R00582, EC 3.1.3.3). Catalysed by phosphoserine phosphatase: 134184518.
  Betaine aldehyde => Betaine. Betaine aldehyde + NAD+ + H2O <=> Betaine + NADH + 2 H+ (R02565, EC 1.2.1.8). Catalysed by aldehyde dehydrogenase family 7 member A1: 134191856.
  Betaine aldehyde => Betaine. Betaine aldehyde + NADP+ + H2O <=> Betaine + NADPH + 2 H+ (R02566, EC 1.2.1.8). Catalysed by aldehyde dehydrogenase family 7 member A1: 134191856.
  Glycine => Glyoxylate. Glycine + H2O + Oxygen <=> Glyoxylate + Ammonia + Hydrogen peroxide (R00366, EC 1.4.3.3). Catalysed by D-amino-acid oxidase: 134189420.
  Glycine <=> Sarcosine. S-Adenosyl-L-methionine + Glycine <=> S-Adenosyl-L-homocysteine + Sarcosine (R00367, EC 2.1.1.20). Catalysed by glycine N-methyltransferase: 134180342.
  Aminoacetone => Methylglyoxal. Aminoacetone + H2O + Oxygen <=> Methylglyoxal + Ammonia + Hydrogen peroxide (R02529, EC 1.4.3.4). Catalysed by monoamine oxidase: 134183871.
  Glycine <=> Glyoxylate. Glycine + 2-Oxoglutarate <=> Glyoxylate + L-Glutamate (R00372, EC 2.6.1.44). Catalysed by alanine-glyoxylate transaminase / (R)-3-amino-2-methylpropionate-pyruvate transaminase: 134178157.
  Guanidinoacetate => Creatine. S-Adenosyl-L-methionine + Guanidinoacetate <=> S-Adenosyl-L-homocysteine + Creatine (R01883, EC 2.1.1.2). Catalysed by guanidinoacetate N-methyltransferase: 134182742.
  Glycine => 5-Aminolevulinate. Succinyl-CoA + Glycine <=> 5-Aminolevulinate + CoA + CO2 (R00830, EC 2.3.1.37). Catalysed by 5-aminolevulinate synthase: 134197562.
  L-Threonine => 2-Oxobutanoate. L-Threonine <=> 2-Oxobutanoate + Ammonia (R00996, EC 4.3.1.19). Catalysed by threonine dehydratase: 134185976; L-serine/L-threonine ammonia-lyase: 134187519.
  D-Glycerate <=> Hydroxypyruvate. D-Glycerate + NAD+ <=> Hydroxypyruvate + NADH + H+ (R01388, EC 1.1.1.81). Catalysed by glyoxylate/hydroxypyruvate reductase: 134191717.
  D-Glycerate <=> Hydroxypyruvate. D-Glycerate + NADP+ <=> Hydroxypyruvate + NADPH + H+ (R01392, EC 1.1.1.79, 1.1.1.81). Catalysed by glyoxylate/hydroxypyruvate reductase: 134191717.
  D-Glycerate => 2-Phospho-D-glycerate. D-Glycerate + ATP <=> 2-Phospho-D-glycerate + ADP (R08572, EC 2.7.1.165). Catalysed by glycerate 2-kinase: 134176817.
  2-Phospho-D-glycerate <=> 3-Phospho-D-glycerate (R01518, EC 5.4.2.11). Catalysed by 2,3-bisphosphoglycerate-dependent phosphoglycerate mutase: 134179348.

The pathway described above: Glycine, serine and threonine metabolism - Corticium candelabrum
KEGG pathway cclm00260
Class: Metabolism > Amino acid metabolism

Modules complete in this genome
  Creatine pathway (M00047)
  Betaine metabolism, animals, betaine => glycine (M00974)
